A KEGG organism pathway
Organism: Chroococcidiopsis thermalis (Prokaryotes > Bacteria > Cyanobacteriota > Chroococcidiopsis)
Genes are placed on KEGG's reference pathway by orthology. The organism may not use every step.

Reactions
  L-Alanine <=> D-Alanine (R00401, EC 5.1.1.1). Catalysed by alanine racemase: Chro_2259.
  D-Alanine => D-Alanyl-D-alanine. ATP + 2 D-Alanine <=> ADP + Orthophosphate + D-Alanyl-D-alanine (R01150, EC 6.3.2.4). Catalysed by D-alanine-D-alanine ligase: Chro_3546.
  L-Aspartate <=> D-Aspartate (R00491, EC 5.1.1.13). Catalysed by aspartate racemase: Chro_0390, Chro_2157.
  D-Glutamine => D-Glutamate. D-Glutamine + H2O <=> D-Glutamate + Ammonia (R01579, EC 3.5.1.2). Catalysed by glutaminase: Chro_1734; phosphoribosylformylglycinamidine synthase subunit PurQ / glutaminase: Chro_5205.
  D-Glutamate => UDP-N-acetylmuramoyl-L-alanyl-D-glutamate. ATP + UDP-N-acetylmuramoyl-L-alanine + D-Glutamate <=> ADP + Orthophosphate + UDP-N-acetylmuramoyl-L-alanyl-D-glutamate (R02783, EC 6.3.2.9). Catalysed by UDP-N-acetylmuramoylalanine--D-glutamate ligase: Chro_4920.
  D-Glutamate => N-Acetyl-D-glutamate. D-Glutamate + Acetyl-CoA <=> N-Acetyl-D-glutamate + CoA (R13096, EC 2.3.1.-). Catalysed by D-glutamate N-acetyltransferase: Chro_2685.
  N-Acetyl-D-glutamate <=> N-Acetyl-L-glutamate (R13097, EC 5.1.1.25). Catalysed by L-Ala-D/L-Glu epimerase / N-acetyl-D-glutamate racemase: Chro_2684.
  L-Glutamate <=> D-Glutamate (R00260, EC 5.1.1.3). Catalysed by glutamate racemase: Chro_0649.
  LL-2,6-Diaminoheptanedioate <=> meso-2,6-Diaminoheptanedioate (R02735, EC 5.1.1.7). Catalysed by diaminopimelate epimerase: Chro_1737, Chro_1744, Chro_4841.
  meso-2,6-Diaminoheptanedioate => L-Lysine. meso-2,6-Diaminoheptanedioate <=> L-Lysine + CO2 (R00451, EC 4.1.1.20). Catalysed by diaminopimelate decarboxylase: Chro_5468.

Compounds on the reference map, across all species
Pyruvate; L-Glutamate; 2-Oxoglutarate; Oxaloacetate; Glycine; L-Alanine; L-Lysine; L-Aspartate; L-Arginine; L-Glutamine; L-Serine; L-Methionine; L-Ornithine; L-Phenylalanine; Acetaldehyde; L-Cysteine; D-Alanine; Putrescine; L-Histidine; L-Proline; Phenylpyruvate; L-Threonine; D-Glutamate; D-Aspartate; 5-Aminopentanoate; 2,5-Dioxopentanoate; D-Ornithine; N-Acetyl-L-glutamate; LL-2,6-Diaminoheptanedioate; meso-2,6-Diaminoheptanedioate; UDP-N-acetylmuramoyl-L-alanyl-D-glutamate; D-Lysine; D-Serine; D-Proline; D-Arginine; D-Cysteine; D-Glutamine; D-Threonine; D-Methionine; D-Alanyl-D-alanine; 5-Amino-2-oxopentanoic acid; Hydroxyproline; 4-Methylthio-2-oxobutanoic acid; Bacitracin; Cadaverine; D-Lombricine; 5-Oxo-D-proline; D-Phenylalanine; N-Phospho-D-lombricine; 6-Amino-2-oxohexanoate; 2-Amino-4-oxopentanoic acid; cis-4-Hydroxy-D-proline; 1-Pyrroline-2-carboxylate; 5-Guanidino-2-oxopentanoate; 5-D-Glutamyl-D-glutamyl-peptide; (2R,4S)-2,4-Diaminopentanoate; O-D-Alanyl-poly(ribitol phosphate); 1-Pyrroline-4-hydroxy-2-carboxylate; D-Alanyl-alanyl-poly(glycerolphosphate); (2R,5S)-2,5-Diaminohexanoate; N-Acetyl-D-phenylalanine; 2-Amino-5-oxohexanoate; Linatine; 2-Oxo-4-hydroxy-5-aminovalerate; Pyrrole-2-carboxylate; D-Histidine; Staphylopine; (2S)-2-Amino-4-{[(1R)-1-carboxy-2-(1H-imidazol-4-yl)ethyl]amino}butanoate; N-Acetyl-D-glutamate; N-[(3S)-3-Amino-3-carboxypropyl]-L-histidine

This pathway is D-Amino acid metabolism - Chroococcidiopsis thermalis.
KEGG pathway cthe00470
Class: Metabolism > Metabolism of other amino acids

Related pathways
  Glycolysis / Gluconeogenesis; Citrate cycle (TCA cycle); Alanine, aspartate and glutamate metabolism; Glycine, serine and threonine metabolism; Cysteine and methionine metabolism; Lysine biosynthesis; Lysine degradation; Arginine and proline metabolism; Histidine metabolism; Phenylalanine metabolism; Peptidoglycan biosynthesis; Pyruvate metabolism
